Vibrio cholerae infection - Vibrio sinaloensis
KEGG pathway vsi05110
Organism: Vibrio sinaloensis (Prokaryotes > Bacteria > other Gammaproteobacteria > Vibrio)
Genes are placed on KEGG's reference pathway by orthology. The organism may not use every step.
Only part of this genome's gene assignments is listed here.
Class: Human Diseases > Infectious disease: bacterial

## Genes
* MTO69_17135: M4 family metallopeptidase [K08604; EC 3.4.24.25]
